D-alanine biosynthesis in Cereibacter ovatus

Class: Amino-acid biosynthesis. Proteins placed by automatic annotation (unreviewed entries).

Sub-pathway: D-alanine from L-alanine
Step 1 of 1: alanine racemase (EC 5.1.1.1). Genes: SAMN05878503_10351 (A0A285CPS7)
  L-alanine = D-alanine [RHEA:20249]
